Organism: Knoellia sinensis KCTC 19936. Proteins placed by automatic annotation (unreviewed entries).

Member: glucuronate isomerase (EC 5.3.1.12). Genes: uxaC (N802_05695, A0A0A0J2H6)
  aldehydo-D-galacturonate = keto-D-tagaturonate [RHEA:27702]
  D-glucuronate = D-fructuronate [RHEA:13049]

Pathway: pentose and glucuronate interconversion (carbohydrate metabolism) in Knoellia sinensis KCTC 19936.
